Tetrahydrofolylpolyglutamate biosynthesis in Sclerotinia sclerotiorum 1980 UF-70

Class: Cofactor biosynthesis. Proteins placed by automatic annotation (unreviewed entries).

Member: tetrahydrofolate synthase (EC 6.3.2.17). Genes: SS1G_04298 (A7EG57), SS1G_04299 (A7EG58), SS1G_07273 (A7EPM4)
  (6S)-5,6,7,8-tetrahydrofolyl-(gamma-L-Glu)(n) + L-glutamate + ATP = (6S)-5,6,7,8-tetrahydrofolyl-(gamma-L-Glu)(n+1) + ADP + phosphate + H(+) [RHEA:10580]
